D-allose degradation in Chelonobacter oris

Class: Carbohydrate degradation. Proteins placed by automatic annotation (unreviewed entries).

Member. Genes: OA57_10035 (A0A0A3B8R9)
  D-allulose 6-phosphate = keto-D-fructose 6-phosphate [RHEA:28426]
